Pathway: Lysine biosynthesis - Marinilactibacillus sp. 15R
KEGG pathway marr00300
Organism: Marinilactibacillus sp. 15R (Prokaryotes > Bacteria > Bacilli > Marinilactibacillus)
Genes are placed on KEGG's reference pathway by orthology. The organism may not use every step.
Class: Metabolism > Amino acid metabolism

## Lysine biosynthesis, acetyl-DAP pathway, aspartate => lysine (module M00525, partly present)
Step 1: L-Aspartate => 4-Phospho-L-aspartate. ATP + L-Aspartate <=> ADP + 4-Phospho-L-aspartate (R00480, EC 2.7.2.4). Catalysed by aspartate kinase: BKP56_09660.
Step 2: 4-Phospho-L-aspartate => L-Aspartate 4-semialdehyde. L-Aspartate 4-semialdehyde + Orthophosphate + NADP+ <=> 4-Phospho-L-aspartate + NADPH + H+ (R02291, EC 1.2.1.11). Catalysed by aspartate-semialdehyde dehydrogenase: BKP56_09655.
Step 3: L-Aspartate 4-semialdehyde => (2S,4S)-4-Hydroxy-2,3,4,5-tetrahydrodipicolinate. L-Aspartate 4-semialdehyde + Pyruvate <=> (2S,4S)-4-Hydroxy-2,3,4,5-tetrahydrodipicolinate + H2O (R10147, EC 4.3.3.7). Catalysed by 4-hydroxy-tetrahydrodipicolinate synthase: BKP56_09650, BKP56_11375.
Step 4: (2S,4S)-4-Hydroxy-2,3,4,5-tetrahydrodipicolinate => 2,3,4,5-Tetrahydrodipicolinate. 2,3,4,5-Tetrahydrodipicolinate + NAD+ + H2O <=> (2S,4S)-4-Hydroxy-2,3,4,5-tetrahydrodipicolinate + NADH + H+ (R04198, EC 1.17.1.8). Catalysed by 4-hydroxy-tetrahydrodipicolinate reductase: BKP56_09645. Alternatively: 2,3,4,5-Tetrahydrodipicolinate + NADP+ + H2O <=> (2S,4S)-4-Hydroxy-2,3,4,5-tetrahydrodipicolinate + NADPH + H+ (R04199, EC 1.17.1.8). Catalysed by 4-hydroxy-tetrahydrodipicolinate reductase: BKP56_09645.
Step 5: 2,3,4,5-Tetrahydrodipicolinate => N-Acetyl-L-2-amino-6-oxopimelate. 2,3,4,5-Tetrahydrodipicolinate + Acetyl-CoA + H2O <=> N-Acetyl-L-2-amino-6-oxopimelate + CoA (R04364, EC 2.3.1.89). Catalysed by tetrahydrodipicolinate N-acetyltransferase: BKP56_09640.
Step 6: N-Acetyl-L-2-amino-6-oxopimelate => N6-Acetyl-LL-2,6-diaminoheptanedioate. N6-Acetyl-LL-2,6-diaminoheptanedioate + 2-Oxoglutarate <=> N-Acetyl-L-2-amino-6-oxopimelate + L-Glutamate (R04467, EC 2.6.1.-). Catalysed by aminotransferase: BKP56_07635.
Step 7: N6-Acetyl-LL-2,6-diaminoheptanedioate <=> LL-2,6-Diaminoheptanedioate. Reaction R02733. No gene is listed for this step.
Step 8: LL-2,6-Diaminoheptanedioate <=> meso-2,6-Diaminoheptanedioate. Reaction R02735. No gene is listed for this step.
Step 9: meso-2,6-Diaminoheptanedioate => L-Lysine. meso-2,6-Diaminoheptanedioate <=> L-Lysine + CO2 (R00451, EC 4.1.1.20). Catalysed by diaminopimelate decarboxylase: BKP56_08510.

## Lysine biosynthesis, succinyl-DAP pathway, aspartate => lysine (module M00016, partly present)
Step 1: L-Aspartate => 4-Phospho-L-aspartate. Reaction R00480 (BKP56_09660), as in step 1 of module M00525.
Step 2: 4-Phospho-L-aspartate => L-Aspartate 4-semialdehyde. Reaction R02291 (BKP56_09655), as in step 2 of module M00525.
Step 3: L-Aspartate 4-semialdehyde => (2S,4S)-4-Hydroxy-2,3,4,5-tetrahydrodipicolinate. Reaction R10147 (BKP56_09650, BKP56_11375), as in step 3 of module M00525.
Step 4: (2S,4S)-4-Hydroxy-2,3,4,5-tetrahydrodipicolinate => 2,3,4,5-Tetrahydrodipicolinate. Reaction R04198 (BKP56_09645), as in step 4 of module M00525. Alternatively: Reaction R04199 (BKP56_09645), as in step 4 of module M00525.
Step 5: 2,3,4,5-Tetrahydrodipicolinate => N-Succinyl-2-L-amino-6-oxoheptanedioate. Reaction R04365. No gene is listed for this step.
Step 6: N-Succinyl-2-L-amino-6-oxoheptanedioate <=> N-Succinyl-LL-2,6-diaminoheptanedioate. N-Succinyl-LL-2,6-diaminoheptanedioate + 2-Oxoglutarate <=> N-Succinyl-2-L-amino-6-oxoheptanedioate + L-Glutamate (R04475, EC 2.6.1.17). Catalysed by acetylornithine/N-succinyldiaminopimelate aminotransferase: BKP56_00255.
Step 7: N-Succinyl-LL-2,6-diaminoheptanedioate => LL-2,6-Diaminoheptanedioate. N-Succinyl-LL-2,6-diaminoheptanedioate + H2O <=> Succinate + LL-2,6-Diaminoheptanedioate (R02734, EC 3.5.1.18). Catalysed by succinyl-diaminopimelate desuccinylase: BKP56_02305.
Step 8: LL-2,6-Diaminoheptanedioate <=> meso-2,6-Diaminoheptanedioate. Reaction R02735. No gene is listed for this step.
Step 9: meso-2,6-Diaminoheptanedioate => L-Lysine. Reaction R00451 (BKP56_08510), as in step 9 of module M00525.

## Further reactions
meso-2,6-Diaminoheptanedioate => UDP-N-acetylmuramoyl-L-alanyl-gamma-D-glutamyl-meso-2,6-diaminopimelate. ATP + UDP-N-acetylmuramoyl-L-alanyl-D-glutamate + meso-2,6-Diaminoheptanedioate <=> ADP + Orthophosphate + UDP-N-acetylmuramoyl-L-alanyl-gamma-D-glutamyl-meso-2,6-diaminopimelate (R02788, EC 6.3.2.13). Catalysed by UDP-N-acetylmuramoyl-L-alanyl-D-glutamate--2,6-diaminopimelate ligase: BKP56_00180, BKP56_01470, BKP56_02295, BKP56_10930.
UDP-N-acetylmuramoyl-L-alanyl-gamma-D-glutamyl-meso-2,6-diaminopimelate => UDP-N-acetylmuramoyl-L-alanyl-D-glutamyl-6-carboxy-L-lysyl-D-alanyl-D-alanine. ATP + UDP-N-acetylmuramoyl-L-alanyl-gamma-D-glutamyl-meso-2,6-diaminopimelate + D-Alanyl-D-alanine <=> ADP + Orthophosphate + UDP-N-acetylmuramoyl-L-alanyl-D-glutamyl-6-carboxy-L-lysyl-D-alanyl-D-alanine (R04617, EC 6.3.2.10). Catalysed by UDP-N-acetylmuramoyl-tripeptide--D-alanyl-D-alanine ligase: BKP56_04710.
